Nucleotide excision repair - Thermosynechococcus vestitus
KEGG pathway tel03420
Organism: Thermosynechococcus vestitus (Prokaryotes > Bacteria > Cyanobacteriota > Thermosynechococcus)
The steps and any description are KEGG's general ones. This genome's genes are matched to them by orthology.
Class: Genetic Information Processing > Replication and repair

Nucleotide excision repair (NER) is a mechanism to recognize and repair bulky DNA damage caused by compounds, environmental carcinogens, and exposure to UV-light. In humans hereditary defects in the NER pathway are linked to at least three diseases: xeroderma pigmentosum (XP), Cockayne syndrome (CS), and trichothiodystrophy (TTD). The repair of damaged DNA involves at least 30 polypeptides within two different sub-pathways of NER known as transcription-coupled repair (TCR-NER) and global genome repair (GGR-NER). TCR refers to the expedited repair of lesions located in the actively transcribed strand of genes by RNA polymerase II (RNAP II). In GGR-NER the first step of damage recognition involves XPC-hHR23B complex together with XPE complex (in prokaryotes, uvrAB complex). The following steps of GGR-NER and TCR-NER are similar.

## Genes
- tll0952: transcription-repair coupling factor [K03723; EC 5.6.2.4]
- uvrA (tll0184): excinuclease ABC subunit [K03701]
- tlr2033: excinuclease ABC subunit [K03702]
- uvrC (tlr1753): excinuclease ABC subunit [K03703]
